Organism: Hordeum vulgare
Source: MapMan bin assignment (PLAZA 5.0)

ETF electron transfer flavoprotein heterodimer (5):
Horvu_MOREX_5H01G659100 Horvu_MOREX_5H01G007500 Horvu_MOREX_5H01G700500 Horvu_MOREX_6H01G223300 Horvu_MOREX_6H01G593400

Electron transfer flavoprotein-ubiquinone oxidoreductase (1):
Horvu_MOREX_1H01G295900

MapMan bin: Amino acid metabolism > degradation > branched-chain amino acid > acyl-CoA dehydrogenase oxidation
Identifier: 4.2.7.8
Parent bin: Amino acid metabolism > degradation > branched-chain amino acid
Child terms with annotated genes: Amino acid metabolism > degradation > branched-chain amino acid > acyl-CoA dehydrogenase oxidation > ETF electron transfer flavoprotein heterodimer (5); Amino acid metabolism > degradation > branched-chain amino acid > acyl-CoA dehydrogenase oxidation > electron transfer flavoprotein-ubiquinone oxidoreductase (ETF-QO) (1)
